One subsystem of EMBL GEMs Microbulbifer thermotolerans DAU221, a genome-scale metabolic model of Microbulbifer thermotolerans DAU221: 3 reactions and 2 genes.
The model file names no subsystems; reactions are grouped by the subsystem or pathway that their identifiers have in BiGG, VMH, KEGG or MetaCyc, so a group may be only a fragment of its pathway.

- Dihydroneopterin => Glycolaldehyde + 2 Amino 4 hydroxy 6 hydroxymethyl 7 8 dihydropteridine in the cytosol. Dihydroneopterin aldolase, no gene assigned.
- 4-Aminobenzoate + 2 Amino 4 hydroxy 6 hydroxymethyl 7 8 dihydropteridine => Dihydropteroate + H2O in the cytosol. Dihydropteroate synthase, encoded by folP.
- Chorismate + Ammonium => 4-amino-4-deoxychorismate + H2O in the cytosol. PABB (EC 2.6.1.85), encoded by pabB.

Genes: folP, pabB

Subsystem: Folate biosynthesis